Gluconeogenesis in Mesobacillus selenatarsenatis SF-1

Class: Carbohydrate biosynthesis. Proteins placed by automatic annotation (unreviewed entries).

Member: glucose-6-phosphate isomerase (EC 5.3.1.9). Genes: pgi (SAMD00020551_3655, A0A0A8X6G1)
  alpha-D-glucose 6-phosphate = beta-D-fructose 6-phosphate [RHEA:11816]
Member: triose-phosphate isomerase (EC 5.3.1.1). Genes: tpiA (SAMD00020551_4010, A0A0A8XCH8)
  D-glyceraldehyde 3-phosphate = dihydroxyacetone phosphate [RHEA:18585]
Member: phosphoenolpyruvate carboxykinase (ATP) (EC 4.1.1.49). Genes: pckA (SAMD00020551_4660, A0A0A8X969)
  oxaloacetate + ATP = phosphoenolpyruvate + ADP + CO2 [RHEA:18617]
Member: L-serine ammonia-lyase (EC 4.3.1.17). Genes: SAMD00020551_3611 (A0A0A8X878)
  L-serine = pyruvate + NH4(+) [RHEA:19169]
